MapMan bin: Cell cycle organisation > DNA replication > telomere replication
Species: Tripterygium wilfordii
Database: MapMan bin assignment (PLAZA 5.0)
Identifier: 13.2.5
Parent bin: Cell cycle organisation > DNA replication
Child terms with annotated genes: Cell cycle organisation > DNA replication > telomere replication > telomerase ribonucleoprotein complex (4); Cell cycle organisation > DNA replication > telomere replication > telomere integrity maintenance complex (3); Cell cycle organisation > DNA replication > telomere replication > telomeric dsDNA-binding protein (13)

Cell cycle organisation > DNA replication > telomere replication > telomerase ribonucleoprotein complex (4):
TWI09G1525, TWI31G0850, TWI75G0727, TWI81G0681

Cell cycle organisation > DNA replication > telomere replication > telomere integrity maintenance complex (3):
TWI12G0539, TWI36G0305, TWI56G0571

Cell cycle organisation > DNA replication > telomere replication > telomeric dsDNA-binding protein (13):
- TWI53G2014
- TWI79G0498
- TWI38G0076
- TWI31G1035
- TWI63G1690
- TWI36G1687
- TWI79G0413
- TWI74G0209
- TWI79G0734
- TWI75G0926
- TWI15G0927
- TWI38G1431
- TWI75G1747
